NAD(+) biosynthesis in Cognatishimia maritima

Class: Cofactor biosynthesis. Proteins placed by automatic annotation (unreviewed entries).

Sub-pathway: iminoaspartate from L-aspartate (oxidase route)
Step 1 of 1: L-aspartate oxidase (EC 1.4.3.16). Genes: SAMN04488044_3101 (A0A1M5VC13)
  L-aspartate + O2 = iminosuccinate + H2O2 [RHEA:25876]

Sub-pathway: nicotinate D-ribonucleotide from nicotinate
Step 1 of 1: nicotinate phosphoribosyltransferase (EC 6.3.4.21). Genes: pncB (SAMN04488044_1635, A0A1M5NUR0)
  5-phospho-alpha-D-ribose 1-diphosphate + nicotinate + ATP + H2O = nicotinate beta-D-ribonucleotide + ADP + phosphate + diphosphate [RHEA:36163]

Sub-pathway: nicotinate D-ribonucleotide from quinolinate
Step 1 of 1: nicotinate-nucleotide diphosphorylase (carboxylating) (EC 2.4.2.19). Genes: SAMN04488044_3100 (A0A1M5VB97)
  nicotinate beta-D-ribonucleotide + CO2 + diphosphate = quinolinate + 5-phospho-alpha-D-ribose 1-diphosphate + 2 H(+) [RHEA:12733]

Sub-pathway: deamido-NAD(+) from nicotinate D-ribonucleotide
Step 1 of 1: nicotinate-nucleotide adenylyltransferase (EC 2.7.7.18). Genes: nadD (SAMN04488044_1174, A0A1M5L6F8)
  nicotinate beta-D-ribonucleotide + ATP + H(+) = deamido-NAD(+) + diphosphate [RHEA:22860]

Sub-pathway: NAD(+) from deamido-NAD(+) (L-Gln route)
Step 1 of 1: NAD(+) synthase (glutamine-hydrolyzing) (EC 6.3.5.1). Genes: nadE (SAMN04488044_2378, A0A1M5S3K5)
  deamido-NAD(+) + L-glutamine + ATP + H2O = L-glutamate + AMP + diphosphate + NAD(+) + H(+) [RHEA:24384]

Not placed at a step:
Other members. Genes: SAMN04488044_3102 (A0A1M5VBK0)
